Amino sugar and nucleotide sugar metabolism - Oenococcus oeni
KEGG pathway ooe00520
Organism: Oenococcus oeni (Prokaryotes > Bacteria > Bacilli > Oenococcus)
Genes are placed on KEGG's reference pathway by orthology. The organism may not use every step.
Class: Metabolism > Glycan biosynthesis and metabolism

UDP-Glc biosynthesis, Glc => UDP-Glc (module M00549, complete in this genome):
1. alpha-D-Glucose => alpha-D-Glucose 6-phosphate. ATP + alpha-D-Glucose <=> ADP + alpha-D-Glucose 6-phosphate (R01786, EC 2.7.1.2). Catalysed by glucokinase: OEOE_0920.
2. alpha-D-Glucose 6-phosphate <=> D-Glucose 1-phosphate. D-Glucose 1-phosphate <=> alpha-D-Glucose 6-phosphate (R00959, EC 5.4.2.2). Catalysed by phosphoglucomutase: OEOE_0367.
3. D-Glucose 1-phosphate <=> UDP-glucose. UTP + D-Glucose 1-phosphate <=> Diphosphate + UDP-glucose (R00289, EC 2.7.7.9). Catalysed by UTP--glucose-1-phosphate uridylyltransferase: OEOE_0565.

UDP-Gal biosynthesis, Gal => UDP-Gal (module M00554, complete in this genome):
1. alpha-D-Galactose => alpha-D-Galactose 1-phosphate. ATP + alpha-D-Galactose <=> ADP + alpha-D-Galactose 1-phosphate (R01092, EC 2.7.1.6). Catalysed by galactokinase: OEOE_0304.
2. alpha-D-Galactose 1-phosphate <=> UDP-alpha-D-galactose. UDP-glucose + alpha-D-Galactose 1-phosphate <=> D-Glucose 1-phosphate + UDP-alpha-D-galactose (R00955, EC 2.7.7.12). Catalysed by UDPglucose--hexose-1-phosphate uridylyltransferase: OEOE_0303.

UDP-Galf biosynthesis, UDP-Glc => UDP-Galf (module M01004, complete in this genome):
1. UDP-glucose <=> UDP-alpha-D-galactose (R00291, EC 5.1.3.2). Catalysed by UDP-glucose 4-epimerase: OEOE_1402.
2. UDP-alpha-D-galactose <=> UDP-alpha-D-galactofuranose (R00505, EC 5.4.99.9). Catalysed by UDP-galactopyranose mutase: OEOE_1741.

UDP-MurNAc biosynthesis, Fru-6P => UDP-MurNAc (module M00995, partly present):
1. D-Fructose 6-phosphate => D-Glucosamine 6-phosphate. L-Glutamine + D-Fructose 6-phosphate <=> L-Glutamate + D-Glucosamine 6-phosphate (R00768, EC 2.6.1.16). Catalysed by glutamine---fructose-6-phosphate transaminase (isomerizing): OEOE_0635.
2. D-Glucosamine 6-phosphate <=> alpha-D-Glucosamine 1-phosphate. Reaction R02060. No gene is listed for this step.
3. alpha-D-Glucosamine 1-phosphate => N-Acetyl-alpha-D-glucosamine 1-phosphate. Acetyl-CoA + alpha-D-Glucosamine 1-phosphate <=> CoA + N-Acetyl-alpha-D-glucosamine 1-phosphate (R05332, EC 2.3.1.157). Catalysed by bifunctional UDP-N-acetylglucosamine pyrophosphorylase / glucosamine-1-phosphate N-acetyltransferase: OEOE_1542.
4. N-Acetyl-alpha-D-glucosamine 1-phosphate => UDP-N-acetyl-alpha-D-glucosamine. UTP + N-Acetyl-alpha-D-glucosamine 1-phosphate <=> Diphosphate + UDP-N-acetyl-alpha-D-glucosamine (R00416, EC 2.7.7.23). Catalysed by bifunctional UDP-N-acetylglucosamine pyrophosphorylase / glucosamine-1-phosphate N-acetyltransferase: OEOE_1542.
5. UDP-N-acetyl-alpha-D-glucosamine => UDP-N-acetyl-3-(1-carboxyvinyl)-D-glucosamine. Phosphoenolpyruvate + UDP-N-acetyl-alpha-D-glucosamine <=> UDP-N-acetyl-3-(1-carboxyvinyl)-D-glucosamine + Orthophosphate (R00660, EC 2.5.1.7). Catalysed by UDP-N-acetylglucosamine 1-carboxyvinyltransferase: OEOE_1785.
6. UDP-N-acetyl-3-(1-carboxyvinyl)-D-glucosamine => UDP-N-acetylmuramate. UDP-N-acetylmuramate + NAD+ <=> UDP-N-acetyl-3-(1-carboxyvinyl)-D-glucosamine + NADH + H+ (R03191, EC 1.3.1.98). Catalysed by UDP-N-acetylmuramate dehydrogenase: OEOE_1658. Alternatively: UDP-N-acetylmuramate + NADP+ <=> UDP-N-acetyl-3-(1-carboxyvinyl)-D-glucosamine + NADPH + H+ (R03192, EC 1.3.1.98). Catalysed by UDP-N-acetylmuramate dehydrogenase: OEOE_1658.

Further reactions:
  UDP-glucose => UDP-glucuronate. UDP-glucose + H2O + 2 NAD+ <=> UDP-glucuronate + 2 NADH + 2 H+ (R00286, EC 1.1.1.22). Catalysed by UDPglucose 6-dehydrogenase: OEOE_1737.
  D-Fructose 6-phosphate <=> D-Mannose 6-phosphate. D-Mannose 6-phosphate <=> D-Fructose 6-phosphate (R00772, EC 5.3.1.8). Catalysed by mannose-6-phosphate isomerase: OEOE_0249.
  D-Glucosamine 6-phosphate => D-Fructose 6-phosphate. D-Glucosamine 6-phosphate + H2O <=> D-Fructose 6-phosphate + Ammonia (R00765, EC 3.5.99.6). Catalysed by glucosamine-6-phosphate deaminase: OEOE_0644.
  N-Acetyl-D-glucosamine 6-phosphate => D-Glucosamine 6-phosphate. N-Acetyl-D-glucosamine 6-phosphate + H2O <=> D-Glucosamine 6-phosphate + Acetate (R02059, EC 3.5.1.25). Catalysed by N-acetylglucosamine-6-phosphate deacetylase: OEOE_1728.
  N-Acetyl-D-glucosamine => N-Acetyl-D-glucosamine 6-phosphate. Protein N(pi)-phospho-L-histidine + N-Acetyl-D-glucosamine <=> Protein histidine + N-Acetyl-D-glucosamine 6-phosphate (R05199, EC 2.7.1.193). Catalysed by sugar PTS system EIIA component: OEOE_0296, OEOE_1342.
  N-Acetylmuramic acid 6-phosphate <=> N-Acetyl-D-glucosamine 6-phosphate. (R)-Lactate + N-Acetyl-D-glucosamine 6-phosphate <=> N-Acetylmuramic acid 6-phosphate + H2O (R08555, EC 4.2.1.126). Catalysed by N-acetylmuramic acid 6-phosphate etherase: OEOE_0038.
  N-Acetylmuramate => N-Acetylmuramic acid 6-phosphate. N-Acetylmuramate + Protein N(pi)-phospho-L-histidine <=> N-Acetylmuramic acid 6-phosphate + Protein histidine (R08559, EC 2.7.1.192). Catalysed by sugar PTS system EIIA component: OEOE_0296, OEOE_1342.
  alpha-D-Glucose 6-phosphate <=> beta-D-Fructose 6-phosphate (R02740, EC 5.3.1.9). Catalysed by glucose-6-phosphate isomerase: OEOE_0636.
  alpha-D-Glucose 6-phosphate <=> D-Fructose 6-phosphate (R13199, EC 5.3.1.9). Catalysed by glucose-6-phosphate isomerase: OEOE_0636.
  UDP-L-arabinose <=> UDP-L-arabinofuranose (R09009, EC 5.4.99.9). Catalysed by UDP-galactopyranose mutase: OEOE_1741.
  D-Mannose => D-Mannose 6-phosphate. Protein N(pi)-phospho-L-histidine + D-Mannose <=> Protein histidine + D-Mannose 6-phosphate (R02630, EC 2.7.1.191). Catalysed by mannose PTS system EIIA component: OEOE_0382; mannose PTS system EIIAB component: OEOE_0464; mannose PTS system EIIC component: OEOE_0380, OEOE_0465; mannose PTS system EIID component: OEOE_0466, OEOE_0381.
  D-Fructose => D-Fructose 6-phosphate. ATP + D-Fructose <=> ADP + D-Fructose 6-phosphate (R00760, EC 2.7.1.4). Catalysed by fructokinase: OEOE_1708.
  D-Glucose => alpha-D-Glucose 6-phosphate. Protein N(pi)-phospho-L-histidine + D-Glucose <=> Protein histidine + alpha-D-Glucose 6-phosphate (R02738, EC 2.7.1.199). Catalysed by sugar PTS system EIIA component: OEOE_0296, OEOE_1342.

Modules complete in this genome:
  UDP-Glc biosynthesis, Glc => UDP-Glc (M00549)
  UDP-Gal biosynthesis, Gal => UDP-Gal (M00554)
  UDP-Galf biosynthesis, UDP-Glc => UDP-Galf (M01004)
